Pathway: Glycerophospholipid metabolism - Lacticaseibacillus parahuelsenbergensis
KEGG pathway lpah00564
Organism: Lacticaseibacillus parahuelsenbergensis (Prokaryotes > Bacteria > Bacilli > Lacticaseibacillus)
Projected from a reference pathway through KEGG orthologs, so not all of it need apply to this organism.
Only part of this genome's gene assignments is listed here.
Class: Metabolism > Lipid metabolism

[Reactions]
sn-Glycerol 3-phosphate <=> Glycerone phosphate. sn-Glycerol 3-phosphate + NAD+ <=> Glycerone phosphate + NADH + H+ (R00842, EC 1.1.1.94). Catalysed by glycerol-3-phosphate dehydrogenase (NAD(P)+): LACPH_000875.
1-Acyl-sn-glycerol 3-phosphate => Phosphatidate. Phosphatidate + CoA <=> 1-Acyl-sn-glycerol 3-phosphate + Acyl-CoA (R02241, EC 2.3.1.51). Catalysed by 1-acyl-sn-glycerol-3-phosphate acyltransferase: LACPH_001467.
sn-Glycerol 3-phosphate <=> Glycerone phosphate. sn-Glycerol 3-phosphate + NADP+ <=> Glycerone phosphate + NADPH + H+ (R00844, EC 1.1.1.94). Catalysed by glycerol-3-phosphate dehydrogenase (NAD(P)+): LACPH_000875.
sn-Glycerol 3-phosphate <=> Glycerone phosphate. sn-Glycerol 3-phosphate + Oxygen <=> Glycerone phosphate + Hydrogen peroxide (R00846, EC 1.1.3.21). Catalysed by alpha-glycerophosphate oxidase: glpO (LACPH_000594).
sn-Glycerol 3-phosphate => 1-Acyl-sn-glycerol 3-phosphate. Acyl phosphate + sn-Glycerol 3-phosphate <=> 1-Acyl-sn-glycerol 3-phosphate + Orthophosphate (R12241, EC 2.3.1.275). Catalysed by acyl phosphate:glycerol-3-phosphate acyltransferase: plsY (LACPH_001311).
CDP-diacylglycerol => Phosphatidylglycerophosphate. CDP-diacylglycerol + sn-Glycerol 3-phosphate <=> CMP + Phosphatidylglycerophosphate (R01801, EC 2.7.8.5). Catalysed by CDP-diacylglycerol---glycerol-3-phosphate 3-phosphatidyltransferase: pgsA (LACPH_000849).
Phosphatidylglycerol => Cardiolipin. 2 Phosphatidylglycerol <=> Cardiolipin + Glycerol (R07390, EC 2.7.8.-). Catalysed by cardiolipin synthase A/B: cls (LACPH_001174), cls (LACPH_001359).
